N-acetylneuraminate degradation in Mesoplasma tabanidae

Class: Amino-sugar metabolism. Proteins placed by automatic annotation (unreviewed entries).

Sub-pathway: D-fructose 6-phosphate from N-acetylneuraminate
Step 5 of 5: glucosamine-6-phosphate deaminase (EC 3.5.99.6). Genes: nagB (MTABA_v1c06960, A0A2K8P5Z9)
  alpha-D-glucosamine 6-phosphate + H2O = beta-D-fructose 6-phosphate + NH4(+) [RHEA:12172]
